One subsystem of AGORA2 Streptococcus cristatus ATCC 51100, a genome-scale metabolic model of Streptococcus cristatus ATCC 51100, version 2.01: 7 reactions and 7 genes.

reaction | equation | compartment | EC | gene rule | PMID
Fucokinase | ATP + L-fucose => ADP + L-Fucose 1-phosphate + H+ | cytosol | 2.7.1.52 | g.3631.peg.429 | -
Mannose-6-Phosphate Isomerase | D-Mannose 6-phosphate <=> D-Fructose 6-phosphate | cytosol | 5.3.1.8 | g.3631.peg.599 | -
xylose isomerase | D-glucose <=> D-Fructose | cytosol | 5.3.1.5 | g.3631.peg.1663 | -
Hexokinase (D-Fructose:ATP) | ATP + D-Fructose => ADP + D-Fructose 6-phosphate + H+ | cytosol | 2.7.1.1, 2.7.1.4 | g.3631.peg.1582 | -
Ketohexokinase | ATP + D-Fructose => ADP + D-Fructose 1-phosphate + H+ | cytosol | 2.7.1.3 | g.3631.peg.266 | -
D-Fructose 1-Phosphate D-Glyceraldehyde-3-Phosphate-Lyase | D-Fructose 1-phosphate <=> Dihydroxyacetone phosphate + D-Glyceraldehyde | cytosol | 4.1.2.13 | g.3631.peg.553 | -
Triokinase | ATP + D-Glyceraldehyde => ADP + Glyceraldehyde 3-phosphate + H+ | cytosol | 2.7.1.28 | g.3631.peg.719 | -

Subsystem: Fructose and mannose metabolism